# DNA replication - Pseudodesulfovibrio aespoeensis
KEGG pathway das03030
Organism: Pseudodesulfovibrio aespoeensis (Prokaryotes > Bacteria > Thermodesulfobacteriota > Pseudodesulfovibrio)
Projected from a reference pathway through KEGG orthologs, so not all of it need apply to this organism.
Class: Genetic Information Processing > Replication and repair

Genes:
* Daes_3011: Exonuclease RNase T and DNA polymerase III [K02342; EC 2.7.7.7]
* Daes_0614: DNA polymerase III, alpha subunit [K02337; EC 2.7.7.7]
* Daes_1442: DNA polymerase III, subunits gamma and tau [K02343; EC 2.7.7.7]
* Daes_1054: DNA polymerase III, delta prime subunit, putative [K02341; EC 2.7.7.7]
* Daes_2826: DNA polymerase III delta [K02340; EC 2.7.7.7]
* Daes_3320: DNA polymerase III, beta subunit [K02338; EC 2.7.7.7]
* Daes_1226: replicative DNA helicase [K02314; EC 5.6.2.3]
* Daes_1503: DNA primase [K02316; EC 2.7.7.101]
* Daes_1593: DNA primase catalytic core domain protein [K02316; EC 2.7.7.101]
* Daes_2077: single-strand binding protein [K03111]
* Daes_0181: Ribonuclease H [K03469; EC 3.1.26.4]
* Daes_0767: Ribonuclease H [K03470; EC 3.1.26.4]
* Daes_1807: DNA ligase, NAD-dependent [K01972; EC 6.5.1.2]
